# Cell wall organisation > cutin and suberin > biosynthesis regulation > transcription factor (SHN)

Organism: Cucumis sativus L.
Source: MapMan bin assignment (PLAZA 5.0)

Genes assigned to this bin (4):
CsaV3_1G030200 CsaV3_4G001520 CsaV3_3G046440 CsaV3_2G002900

Identifier: 21.9.3.1
Parent bin: Cell wall organisation > cutin and suberin > biosynthesis regulation
